Biosynthesis of unsaturated fatty acids - Nitrobacter hamburgensis
KEGG pathway nha01040
Organism: Nitrobacter hamburgensis (Prokaryotes > Bacteria > Alphaproteobacteria > Nitrobacter)
The steps and any description are KEGG's general ones. This genome's genes are matched to them by orthology.
Class: Metabolism > Lipid metabolism

## Reactions
* Palmitoyl-CoA => Hexadecanoic acid. Palmitoyl-CoA + H2O <=> CoA + Hexadecanoic acid (R01274, EC 3.1.2.2, 3.1.2.20, 3.1.2.-). Catalysed by acyl-CoA thioesterase I: Nham_0548; acyl-CoA thioesterase II: Nham_0087; acyl-CoA thioesterase: Nham_1088.
